Protein homeostasis > ubiquitin-proteasome system > 26S proteasome > 20S core particle > alpha-type components > component alpha type-7
Calamus simplicifolius, MapMan bin assignment (PLAZA 5.0)

Identifier: 19.2.5.1.1.7
Parent bin: Protein homeostasis > ubiquitin-proteasome system > 26S proteasome > 20S core particle > alpha-type components

Genes assigned to this bin (4):
CALSI_Maker00018872, CALSI_Maker00003964, CALSI_Maker00047216, CALSI_Maker00037832
